Organism: Cellulomonas biazotea. Proteins placed by automatic annotation (unreviewed entries).

Sub-pathway: chorismate from D-erythrose 4-phosphate and phosphoenolpyruvate
Step 1 of 7: 3-deoxy-7-phosphoheptulonate synthase (EC 2.5.1.54). Genes: CBZ_35060 (A0A402DWB8)
  D-erythrose 4-phosphate + phosphoenolpyruvate + H2O = 7-phospho-2-dehydro-3-deoxy-D-arabino-heptonate + phosphate [RHEA:14717]
Step 2 of 7: 3-dehydroquinate synthase (EC 4.2.3.4). Genes: aroB (CBZ_33900, A0A402DW42)
  7-phospho-2-dehydro-3-deoxy-D-arabino-heptonate = 3-dehydroquinate + phosphate [RHEA:21968]
Step 3 of 7: 3-dehydroquinate dehydratase (EC 4.2.1.10). Genes: aroQ (CBZ_33910, A0A402DW58)
  3-dehydroquinate = 3-dehydroshikimate + H2O [RHEA:21096]
Step 4 of 7: shikimate dehydrogenase (NADP(+)) (EC 1.1.1.25). Genes: aroE (CBZ_24120, A0A402DTG5)
  shikimate + NADP(+) = 3-dehydroshikimate + NADPH + H(+) [RHEA:17737]
Step 5 of 7: shikimate kinase (EC 2.7.1.71). Genes: aroK (CBZ_33890, A0A402DW28)
  shikimate + ATP = 3-phosphoshikimate + ADP + H(+) [RHEA:13121]
Step 6 of 7: 3-phosphoshikimate 1-carboxyvinyltransferase (EC 2.5.1.19). Genes: aroA1 (CBZ_00390, A0A402DLI1)
  3-phosphoshikimate + phosphoenolpyruvate = 5-O-(1-carboxyvinyl)-3-phosphoshikimate + phosphate [RHEA:21256]
Step 7 of 7: chorismate synthase (EC 4.2.3.5). Genes: aroC (CBZ_33880, A0A402DW71)
  5-O-(1-carboxyvinyl)-3-phosphoshikimate = chorismate + phosphate [RHEA:21020]

Pathway: chorismate biosynthesis (metabolic intermediate biosynthesis) in Cellulomonas biazotea.
